Organism: Listeria kieliensis. Proteins placed by automatic annotation (unreviewed entries).

Sub-pathway: AMP from ADP
Step 1 of 1: adenylate kinase (EC 2.7.4.3). Genes: adk (UR08_11175, A0A3D8TS07)
  AMP + ATP = 2 ADP [RHEA:12973]

Sub-pathway: AMP from adenine
Step 1 of 1: adenine phosphoribosyltransferase (EC 2.4.2.7). Genes: apt (UR08_04940, A0A3D8TV40)
  AMP + diphosphate = 5-phospho-alpha-D-ribose 1-diphosphate + adenine [RHEA:16609]

Pathway: AMP biosynthesis via salvage pathway (purine metabolism) in Listeria kieliensis.
